Organism: Fistulina hepatica ATCC 64428. Proteins placed by automatic annotation (unreviewed entries).

Member: deoxyhypusine monooxygenase (EC 1.14.99.29). Genes: LIA1 (FISHEDRAFT_66919, A0A0D7A4B6)
  [eIF5A protein]-deoxyhypusine + AH2 + O2 = [eIF5A protein]-hypusine + A + H2O [RHEA:14101]

Pathway: eIF5A hypusination (protein modification) in Fistulina hepatica ATCC 64428.
